A KEGG organism pathway
Organism: Scheffersomyces stipitis (Eukaryotes > Fungi > Ascomycetes > Pichiomycetes)
Genes are placed on KEGG's reference pathway by orthology. The organism may not use every step.

## Genes
PICST_84962: ribonuclease H [K03469; EC 3.1.26.4]
RFA1 (PICST_81646): DNA replication factor [K07466]
POL30 (PICST_80864): DNA polymerase delta processivity factor (proliferating cell nuclear antigen) [K04802]
PICST_33791: Exodeoxyribonuclease [K04799; EC 3.1.-.-]
PICST_56005: ATP dependent DNA ligase [K10747; EC 6.5.1.1, 6.5.1.6, 6.5.1.7]
POL1 (PICST_86981): DNA-directed DNA polymerase alpha Required for mitotic DNA synthesis, premeiotic DNA synthesis, recombination, and full sporulation [K02320; EC 2.7.7.7]
POL12 (PICST_90280): DNA polymerase alpha-primase complex [K02321]
PRI1 (PICST_55030): p48 polypeptide of DNA primase [K02684; EC 2.7.7.102]
PRI2 (PICST_34043): DNA-directed DNA polymerase alpha, DNA primase subunit [K02685]
DPOD (PICST_63206): DNA polymerase delta catalytic subunit (DNA polymerase III) [K02327; EC 2.7.7.7]
HYS2 (PICST_40682): DNA polymerase delta small subunit (Hydroxyurea sensitive protein HYS2) [K02328]
PICST_52157: predicted protein [K03504]
POL2 (PICST_66970): DNA-directed DNA polymerase epsilon, catalytic subunit [K02324; EC 2.7.7.7]
DPB2 (PICST_74461): DNA-directed DNA polymerase epsilon, subunit [K02325; EC 2.7.7.7]
PICST_34779: predicted protein [K02326; EC 2.7.7.7]
DPB3 (PICST_30658): DNA-directed DNA polymerase epsilon, subunit [K03506; EC 2.7.7.7]

Name of this pathway: DNA replication - Scheffersomyces stipitis
KEGG pathway pic03030
Class: Genetic Information Processing > Replication and repair
